Organism: Davidia involucrata
Source: MapMan bin assignment (PLAZA 5.0)

Subunit b (1):
Dinv06666

Subunit c (3):
Dinv06672, Dinv06715, Dinv18904

Subunit d (3):
Dinv01414 Dinv11804 Dinv32792

Subunit g (3):
Dinv23428, Dinv36741, Dinv42288

MapMan bin: Cellular respiration > oxidative phosphorylation > ATP synthase complex > membrane MF0 subcomplex
Identifier: 2.4.6.1
Parent bin: Cellular respiration > oxidative phosphorylation > ATP synthase complex
Child terms with annotated genes: Cellular respiration > oxidative phosphorylation > ATP synthase complex > membrane MF0 subcomplex > subunit b (1); Cellular respiration > oxidative phosphorylation > ATP synthase complex > membrane MF0 subcomplex > subunit c (3); Cellular respiration > oxidative phosphorylation > ATP synthase complex > membrane MF0 subcomplex > subunit d (3); Cellular respiration > oxidative phosphorylation > ATP synthase complex > membrane MF0 subcomplex > subunit g (3)
